# Multi-process regulation > UPR (Unfolded Protein Response) signalling > S1P/S2P-bZIP17/28 pathway

Organism: Eucalyptus grandis
Source: MapMan bin assignment (PLAZA 5.0)

Multi-process regulation > UPR (Unfolded Protein Response) signalling > S1P/S2P-bZIP17/28 pathway > transcription factor protease (S1P) (1):
- LOC104438271 (subtilisin-like protease SBT6.1)

Multi-process regulation > UPR (Unfolded Protein Response) signalling > S1P/S2P-bZIP17/28 pathway > transcription factor protease (S2P) (1):
- LOC104445846 (membrane-bound transcription factor site-2 protease homolog)

Multi-process regulation > UPR (Unfolded Protein Response) signalling > S1P/S2P-bZIP17/28 pathway > transcription factor (bZIP17/28) (1):
LOC104443818

Multi-process regulation > UPR (Unfolded Protein Response) signalling > S1P/S2P-bZIP17/28 pathway > regulatory co-chaperone (BAG7) (1):
LOC104449703

Identifier: 27.11.2
Parent bin: Multi-process regulation > UPR (Unfolded Protein Response) signalling
Child terms with annotated genes: Multi-process regulation > UPR (Unfolded Protein Response) signalling > S1P/S2P-bZIP17/28 pathway > transcription factor protease (S1P) (1); Multi-process regulation > UPR (Unfolded Protein Response) signalling > S1P/S2P-bZIP17/28 pathway > transcription factor protease (S2P) (1); Multi-process regulation > UPR (Unfolded Protein Response) signalling > S1P/S2P-bZIP17/28 pathway > transcription factor (bZIP17/28) (1); Multi-process regulation > UPR (Unfolded Protein Response) signalling > S1P/S2P-bZIP17/28 pathway > regulatory co-chaperone (BAG7) (1)
